Pathway: Ubiquinone and other terpenoid-quinone biosynthesis - Deinococcus metallilatus
KEGG pathway dmb00130
Organism: Deinococcus metallilatus (Prokaryotes > Bacteria > Deinococcota > Deinococcus)
The steps and any description are KEGG's general ones. This genome's genes are matched to them by orthology.
Class: Metabolism > Metabolism of cofactors and vitamins

Ubiquinone (UQ), also called coenzyme Q, and plastoquinone (PQ) are electron carriers in oxidative phosphorylation and photosynthesis, respectively. The quinoid nucleus of ubiquinone is derived from the shikimate pathway; 4-hydroxybenzoate is directly formed from chorismate in bacteria, while it can be formed from either chorismate or tyrosine in yeast. The following biosynthesis of terpenoid moiety involves reactions of prenylation, decarboxylation, and three hydroxylations alternating with three methylations. The order of these reactions are somewhat different between bacteria and yeast. Phylloquinone (vitamin K1), menaquinone (vitamin K2), and tocopherol (vitamin E) are fat-soluble vitamins. Phylloquinone is a compound present in all photosynthetic plants serving as a cofactor for photosystem I-mediated electron transport. Menaquinone is an obligatory component of the electron-transfer pathway in bacteria.

Menaquinone biosynthesis, futalosine pathway (module M00930, complete in this genome):
1. Chorismate => 3-[(1-Carboxyvinyl)oxy]benzoate. Chorismate <=> 3-[(1-Carboxyvinyl)oxy]benzoate + H2O (R10666, EC 4.2.1.151). Catalysed by chorismate dehydratase: E5F05_18820.
2. 3-[(1-Carboxyvinyl)oxy]benzoate => 6-Amino-6-deoxyfutalosine. S-Adenosyl-L-methionine + 3-[(1-Carboxyvinyl)oxy]benzoate + H2O <=> 6-Amino-6-deoxyfutalosine + L-Methionine + HCO3- (R10667, EC 2.5.1.120). Catalysed by aminodeoxyfutalosine synthase: mqnE (E5F05_18810).
3. 6-Amino-6-deoxyfutalosine => Futalosine. 6-Amino-6-deoxyfutalosine + H2O <=> Futalosine + Ammonia (R10695, EC 3.5.4.40). Catalysed by aminodeoxyfutalosine deaminase: E5F05_10440.
4. Futalosine => Dehypoxanthine futalosine. Futalosine + H2O <=> Dehypoxanthine futalosine + Hypoxanthine (R08587, EC 3.2.2.26). Catalysed by futalosine hydrolase: mqnB (E5F05_08925).
5. Dehypoxanthine futalosine => Cyclic dehypoxanthine futalosine. Dehypoxanthine futalosine + S-Adenosyl-L-methionine <=> Cyclic dehypoxanthine futalosine + 5'-Deoxyadenosine + L-Methionine (R08588, EC 1.21.98.1). Catalysed by cyclic dehypoxanthinyl futalosine synthase: mqnC (E5F05_18215).
6. Cyclic dehypoxanthine futalosine => 1,4-Dihydroxy-6-naphthoate. Cyclic dehypoxanthine futalosine <=> 1,4-Dihydroxy-6-naphthoate + Glycerone (R08589, EC 4.1.99.29). Catalysed by 5,8-dihydroxy-2-naphthoate synthase: E5F05_17510.

Further reactions:
- (1R,6R)-6-Hydroxy-2-succinylcyclohexa-2,4-diene-1-carboxylate => 2-Succinylbenzoate. 2-Succinylbenzoate + H2O <=> (1R,6R)-6-Hydroxy-2-succinylcyclohexa-2,4-diene-1-carboxylate (R04031, EC 4.2.1.113). Catalysed by o-succinylbenzoate synthase: menC (E5F05_07900).
- 1,4-Dihydroxy-2-naphthoyl-CoA => 1,4-Dihydroxy-2-naphthoate. 1,4-Dihydroxy-2-naphthoyl-CoA + H2O <=> 1,4-Dihydroxy-2-naphthoate + CoA (R07262, EC 3.1.2.28). Catalysed by 1,4-dihydroxy-2-naphthoyl-CoA hydrolase: E5F05_19065.
- 4-Hydroxybenzoate + all-trans-Polyprenyl diphosphate => 4-Hydroxy-3-polyprenylbenzoate. all-trans-Polyprenyl diphosphate + 4-Hydroxybenzoate <=> 4-Hydroxy-3-polyprenylbenzoate + Diphosphate (R05000, EC 2.5.1.39). Catalysed by 4-hydroxybenzoate polyprenyltransferase: E5F05_20335.
- 2-Methoxy-6-all-trans-polyprenyl-1,4-benzoquinol => 5-Methoxy-2-methyl-3-(all-trans-polyprenyl)benzene-1,4-diol. S-Adenosyl-L-methionine + 2-Methoxy-6-all-trans-polyprenyl-1,4-benzoquinol <=> S-Adenosyl-L-homocysteine + 5-Methoxy-2-methyl-3-(all-trans-polyprenyl)benzene-1,4-diol (R09737, EC 2.1.1.201). Catalysed by demethylmenaquinone methyltransferase / 2-methoxy-6-polyprenyl-1,4-benzoquinol methylase: ubiE (E5F05_05965).
- Demethylmenaquinol => Menaquinol. Demethylmenaquinol + S-Adenosyl-L-methionine <=> Menaquinol + S-Adenosyl-L-homocysteine (R09736, EC 2.1.1.163). Catalysed by demethylmenaquinone methyltransferase / 2-methoxy-6-polyprenyl-1,4-benzoquinol methylase: ubiE.
- 4-Hydroxy-3-polyprenylbenzoate => 2-Polyprenylphenol. 2-Polyprenylphenol + CO2 <=> 4-Hydroxy-3-polyprenylbenzoate (R04985, EC 4.1.1.98). Catalysed by 4-hydroxy-3-polyprenylbenzoate decarboxylase: E5F05_20375; flavin prenyltransferase: E5F05_20020.
- Phylloquinone => Phylloquinol. Phylloquinone + NADH + H+ <=> Phylloquinol + NAD+ (R03816, EC 1.6.5.2). Catalysed by NAD(P)H dehydrogenase (quinone): wrbA (E5F05_17920).
- Menaquinone => Menaquinol. Menaquinone + H+ + NADH <=> Menaquinol + NAD+ (R02964, EC 1.6.5.2). Catalysed by NAD(P)H dehydrogenase (quinone): wrbA.
- 2-Polyprenyl-6-methoxy-1,4-benzoquinone + S-Adenosyl-L-methionine <=> 2-Polyprenyl-3-methyl-6-methoxy-1,4-benzoquinone + S-Adenosyl-L-homocysteine (R08774). Catalysed by demethylmenaquinone methyltransferase / 2-methoxy-6-polyprenyl-1,4-benzoquinol methylase: ubiE.

Compounds on the reference map, across all species:
L-Tyrosine; 4-Hydroxybenzoate; p-Coumaroyl-CoA; Chorismate; Geranyl diphosphate; Geranylgeranyl diphosphate; Ubiquinol; trans-Cinnamate; Homogentisate; 4-Coumarate; Menaquinone; Isochorismate; 3-(4-Hydroxyphenyl)pyruvate; Phylloquinone; alpha-Tocopherol; gamma-Tocopherol; 2-Succinylbenzoate; 4-Hydroxybenzoyl-CoA; 2-Succinylbenzoyl-CoA; Phylloquinol; 1,4-Dihydroxy-2-naphthoate; (R)-3-(4-Hydroxyphenyl)lactate; 4-(beta-D-Glucosyloxy)benzoate; all-trans-Nonaprenyl diphosphate; Phytyl diphosphate; 2-Polyprenylphenol; (1R,6R)-6-Hydroxy-2-succinylcyclohexa-2,4-diene-1-carboxylate; Menaquinol; all-trans-Polyprenyl diphosphate; 4-Hydroxy-3-polyprenylbenzoate; Vitamin K1 epoxide; Spirodilactone; Geranylhydroquinone; 2-Phytyl-1,4-naphthoquinone; delta-Tocopherol; beta-Tocopherol; alpha-Tocotrienol; beta-Tocotrienol; gamma-Tocotrienol; delta-Tocotrienol; 1,4-Dihydroxy-2-naphthoyl-CoA; 2-Methyl-6-phytylquinol; 2,3-Dimethyl-5-phytylquinol; 2-Succinyl-5-enolpyruvyl-6-hydroxy-3-cyclohexene-1-carboxylate; Plastoquinol-9; Futalosine; Dehypoxanthine futalosine; Cyclic dehypoxanthine futalosine; 1,4-Dihydroxy-6-naphthoate; Shikonin; 2-Polyprenyl-6-hydroxyphenol; 2-Polyprenyl-6-methoxyphenol; 3,4-Dihydroxy-5-polyprenylbenzoate; 3-Methoxy-4-hydroxy-5-polyprenylbenzoate; 2-Methyl-6-solanyl-1,4-benzoquinol; Geranyl-hydroxybenzoate; 3''-Hydroxy-geranylhydroquinone; Deoxyshikonin; Dihydroechinofuran; Dihydroshikonofuran; Demethylmenaquinol; 2-Methoxy-6-all-trans-polyprenyl-1,4-benzoquinol; 5-Methoxy-2-methyl-3-(all-trans-polyprenyl)benzene-1,4-diol; 2,3-Epoxymenaquinone; 6-Geranylgeranyl-2-methylbenzene-1,4-diol; 6-Geranylgeranyl-2,3-dimethylbenzene-1,4-diol; 3-[(1-Carboxyvinyl)oxy]benzoate; 6-Amino-6-deoxyfutalosine; Demethylphylloquinol; 3-Demethylubiquinol; 2-Carboxy-1,4-naphthoquinone

Modules complete in this genome:
- Menaquinone biosynthesis, futalosine pathway (M00930)

Related pathways:
- Oxidative phosphorylation; Phenylalanine, tyrosine and tryptophan biosynthesis; Terpenoid backbone biosynthesis
